Organism: Kriegella aquimaris. Proteins placed by automatic annotation (unreviewed entries).

Sub-pathway: acetyl-CoA from acetate
Step 1 of 2: acetate kinase (EC 2.7.2.1). Genes: ackA (SAMN04488514_10737, A0A1G9RZ63)
  acetate + ATP = acetyl phosphate + ADP [RHEA:11352]
Step 2 of 2: phosphate acetyltransferase (EC 2.3.1.8). Genes: SAMN04488514_10738 (A0A1G9RZL8)
  acetyl-CoA + phosphate = acetyl phosphate + CoA [RHEA:19521]

Pathway: acetyl-CoA biosynthesis (metabolic intermediate biosynthesis) in Kriegella aquimaris.
